Carbon fixation in photosynthetic organisms - Saccharothrix isguenensis
KEGG pathway sisg00710
Organism: Saccharothrix isguenensis (Prokaryotes > Bacteria > Actinomycetota > Saccharothrix)
Derived from the reference map by orthology, which does not show that the pathway is active here.
Only part of this genome's gene assignments is listed here.
Class: Metabolism > Energy metabolism

## Reactions
- 3-Phospho-D-glyceroyl phosphate => D-Glyceraldehyde 3-phosphate. D-Glyceraldehyde 3-phosphate + Orthophosphate + NAD+ <=> 3-Phospho-D-glyceroyl phosphate + NADH + H+ (R01061, EC 1.2.1.12). Catalysed by glyceraldehyde 3-phosphate dehydrogenase (phosphorylating): gap (ACRAKI_25990).
- D-Glyceraldehyde 3-phosphate <=> Glycerone phosphate (R01015, EC 5.3.1.1). Catalysed by triosephosphate isomerase (TIM): tpiA (ACRAKI_25980).
